Guanine degradation in Companilactobacillus alimentarius DSM 20249

Class: Purine metabolism. Proteins placed by automatic annotation (unreviewed entries).

Sub-pathway: xanthine from guanine
Step 1 of 1: guanine deaminase (EC 3.5.4.3). Genes: LA20249_02020 (A0A2K9HES0)
  guanine + H2O + H(+) = xanthine + NH4(+) [RHEA:14665]
